EMBL GEMs Congregibacter litoralis KT71: Glutamate metabolism
Organism: Congregibacter litoralis KT71
5 reactions and 10 genes.
The model file names no subsystems; reactions are grouped by the subsystem or pathway that their identifiers have in BiGG, VMH, KEGG or MetaCyc, so a group may be only a fragment of its pathway.

- ATP + L-Glutamate + Ammonium → ADP + L-Glutamine + H+ + Phosphate in the cytosol. Glutamine synthetase (EC 6.3.1.2), encoded by WP_008293118.1 or WP_008293233.1 or WP_008293583.1 or WP_008293937.1.
- L-Glutamine + H2O → L-Glutamate + Ammonium in the cytosol. Glutaminase (EC 6.3.5.5), encoded by WP_008295652.1.
- L-Glutamate + H2O + NAD+ → 2-Oxoglutarate + H+ + NADH + Ammonium in the cytosol. Glutamate dehydrogenase  NAD (EC 1.4.1.4), encoded by WP_008295317.1 or WP_008296173.1.
- L-Glutamate + H2O + NADP+ ⇌ 2-Oxoglutarate + H+ + NADPH + Ammonium in the cytosol. Glutamate dehydrogenase (NADP) (EC 1.4.1.4), encoded by WP_008295685.1 or WP_008296173.1.
- 2-Oxoglutarate + L-Glutamine + H+ + NADPH → 2 L-Glutamate + NADP+ in the cytosol. Glutamate synthase (NADPH) (EC 1.4.1.13), encoded by WP_008293154.1 and WP_008293155.1.

Genes: WP_008293118.1, WP_008293233.1, WP_008293583.1, WP_008293937.1, WP_008295317.1, WP_008296173.1, WP_008295685.1, WP_008295652.1, WP_008293154.1, WP_008293155.1